Organism: Vagococcus acidifermentans. Proteins placed by automatic annotation (unreviewed entries).

Member: aldose 1-epimerase (EC 5.1.3.3). Genes: CBF27_11925 (A0A430AP00)
  alpha-D-glucose = beta-D-glucose [RHEA:10264]

Pathway: hexose metabolism (carbohydrate metabolism) in Vagococcus acidifermentans.
